A KEGG organism pathway
Organism: Aquimarina rhodophyticola (Prokaryotes > Bacteria > Bacteroidota > Aquimarina)
Projected from a reference pathway through KEGG orthologs, so not all of it need apply to this organism.
Only part of this genome's gene assignments is listed here.

Reactions:
  beta-Alanine => Pantothenate. ATP + (R)-Pantoate + beta-Alanine <=> AMP + Diphosphate + Pantothenate (R02473, EC 6.3.2.1). Catalysed by pantoate--beta-alanine ligase: panC (ACE939_14045).
  L-Aspartate => beta-Alanine. L-Aspartate <=> beta-Alanine + CO2 (R00489, EC 4.1.1.11). Catalysed by aspartate 1-decarboxylase: panD (ACE939_14040).

Name of this pathway: beta-Alanine metabolism - Aquimarina rhodophyticola
KEGG pathway arho00410
Class: Metabolism > Metabolism of other amino acids
